Protein lipoylation via exogenous pathway in Terrisporobacter othiniensis

Class: Protein modification. Proteins placed by automatic annotation (unreviewed entries).

Sub-pathway: protein N(6)-(lipoyl)lysine from lipoate
Step 1 of 2: lipoate--protein ligase (EC 6.3.1.20). Genes: QX51_05840 (A0A0B3VYP8), QX51_00675 (A0A0B3W8W3)
  L-lysyl-[lipoyl-carrier protein] + (R)-lipoate + ATP = N(6)-[(R)-lipoyl]-L-lysyl-[lipoyl-carrier protein] + AMP + diphosphate + H(+) [RHEA:49288]
